Oxidative phosphorylation in Scleroderma citrinum Foug A

Class: Energy metabolism. Proteins placed by automatic annotation (unreviewed entries).

Other members. Genes: SCLCIDRAFT_884864 (A0A0C3AUJ2), SCLCIDRAFT_22210 (A0A0C3DZK6), SCLCIDRAFT_1207212 (A0A0C3EP47)
